Heparan sulfate biosynthesis in Donacobius atricapilla

Class: Glycan metabolism. Proteins placed by automatic annotation (unreviewed entries).

Member: [heparan sulfate]-glucosamine N-sulfotransferase (EC 2.8.2.8). Genes: Ndst1 (DONATR_R10610, A0A851J2S8)
  alpha-D-glucosaminyl-[heparan sulfate](n) + 3'-phosphoadenylyl sulfate = N-sulfo-alpha-D-glucosaminyl-[heparan sulfate](n) + adenosine 3',5'-bisphosphate + 2 H(+) [RHEA:21980]
Member: protein xylosyltransferase (EC 2.4.2.26). Genes: Xylt2 (DONATR_R07499, A0A851IXI7), Xylt1 (DONATR_R03022, A0A851JAU0)
  L-seryl-[protein] + UDP-alpha-D-xylose = 3-O-(beta-D-xylosyl)-L-seryl-[protein] + UDP + H(+) [RHEA:50192]
Other members. Genes: Ndst2 (DONATR_R07793, A0A851JF29), Ndst4 (DONATR_R13780, A0A851JMY8)
